One subsystem of Path2Models BMID000000142580, a genome-scale metabolic model of Thermus sp. CCB_US3_UF1: 2 reactions and 3 genes.
The model assigns no subsystems; reactions are grouped by the KEGG pathway of their KEGG reaction, so a group may be only a fragment of its pathway. Arrows are two-way because the pipeline did not curate directions.

reaction | equation | compartment | EC | gene rule | PMID
L-tyrosine:2-oxoglutarate aminotransferase | 2-oxoglutarate + L-tyrosine zwitterion <=> 3-(4-hydroxyphenyl)pyruvate + L-glutamate | intracellular | 2.6.1.1, 2.6.1.5, 2.6.1.57, 2.6.1.9 | TCCBUS3UF1_22070 or TCCBUS3UF1_13400 or TCCBUS3UF1_7650 | -
L-Tyrosine:oxygen oxidoreductase (deaminating) | H(+) + H2O + dioxygen + L-tyrosine zwitterion <=> H(+) + NH4(+) + 3-(4-hydroxyphenyl)pyruvate + hydrogen peroxide | intracellular | 1.4.3.2 | TCCBUS3UF1_13400 or TCCBUS3UF1_22070 or TCCBUS3UF1_7650 | -

Genes: TCCBUS3UF1_22070, TCCBUS3UF1_13400, TCCBUS3UF1_7650

Subsystem: Isoquinoline alkaloid biosynthesis